A KEGG organism pathway
Organism: Acidihalobacter ferrooxydans (Prokaryotes > Bacteria > other Gammaproteobacteria > Acidihalobacter)
Genes are placed on KEGG's reference pathway by orthology. The organism may not use every step.

[Reactions]
  L-Tyrosine => L-Tyrosyl-tRNA(Tyr). ATP + L-Tyrosine + tRNA(Tyr) <=> AMP + Diphosphate + L-Tyrosyl-tRNA(Tyr) (R02918, EC 6.1.1.1). Catalysed by tyrosyl-tRNA synthetase: BW247_14615.
  L-Alanine => L-Alanyl-tRNA. ATP + L-Alanine + tRNA(Ala) <=> AMP + Diphosphate + L-Alanyl-tRNA (R03038, EC 6.1.1.7). Catalysed by alanyl-tRNA synthetase: BW247_03325.
  L-Arginine => L-Arginyl-tRNA(Arg). ATP + L-Arginine + tRNA(Arg) <=> AMP + Diphosphate + L-Arginyl-tRNA(Arg) (R03646, EC 6.1.1.19). Catalysed by arginyl-tRNA synthetase: BW247_06290.
  L-Asparaginyl-tRNA(Asn) => L-Aspartyl-tRNA(Asn). L-Asparaginyl-tRNA(Asn) + L-Glutamate + Orthophosphate + ADP <=> L-Aspartyl-tRNA(Asn) + L-Glutamine + ATP + H2O (R04212, EC 6.3.5.6). Catalysed by aspartyl-tRNA(Asn)/glutamyl-tRNA(Gln) amidotransferase subunit A: BW247_02065, BW247_09350, BW247_12135; aspartyl-tRNA(Asn)/glutamyl-tRNA(Gln) amidotransferase subunit B: gatB (BW247_02070); aspartyl-tRNA(Asn)/glutamyl-tRNA(Gln) amidotransferase subunit C: BW247_02060.
  L-Cysteine => L-Cysteinyl-tRNA(Cys). ATP + L-Cysteine + tRNA(Cys) <=> AMP + Diphosphate + L-Cysteinyl-tRNA(Cys) (R03650, EC 6.1.1.16). Catalysed by cysteinyl-tRNA synthetase: BW247_03905.
  L-Glutamate => L-Glutamyl-tRNA(Gln). ATP + L-Glutamate + tRNA(Gln) <=> AMP + Diphosphate + L-Glutamyl-tRNA(Gln) (R03651, EC 6.1.1.24). Catalysed by nondiscriminating glutamyl-tRNA synthetase: BW247_03900.
  Glutaminyl-tRNA => L-Glutamyl-tRNA(Gln). Glutaminyl-tRNA + L-Glutamate + Orthophosphate + ADP <=> L-Glutamyl-tRNA(Gln) + L-Glutamine + ATP + H2O (R03905, EC 6.3.5.7). Catalysed by aspartyl-tRNA(Asn)/glutamyl-tRNA(Gln) amidotransferase subunit A: BW247_02065, BW247_09350, BW247_12135; aspartyl-tRNA(Asn)/glutamyl-tRNA(Gln) amidotransferase subunit B: gatB; aspartyl-tRNA(Asn)/glutamyl-tRNA(Gln) amidotransferase subunit C: BW247_02060.
  Glycine => Glycyl-tRNA(Gly). ATP + Glycine + tRNA(Gly) <=> AMP + Diphosphate + Glycyl-tRNA(Gly) (R03654, EC 6.1.1.14). Catalysed by glycyl-tRNA synthetase alpha chain: BW247_01970; glycyl-tRNA synthetase beta chain: BW247_01965.
  L-Histidine => L-Histidyl-tRNA(His). ATP + L-Histidine + tRNA(His) <=> AMP + Diphosphate + L-Histidyl-tRNA(His) (R03655, EC 6.1.1.21). Catalysed by histidyl-tRNA synthetase: BW247_08165.
  L-Isoleucine => L-Isoleucyl-tRNA(Ile). ATP + L-Isoleucine + tRNA(Ile) <=> AMP + Diphosphate + L-Isoleucyl-tRNA(Ile) (R03656, EC 6.1.1.5). Catalysed by isoleucyl-tRNA synthetase: BW247_00170.
  L-Leucine => L-Leucyl-tRNA. ATP + L-Leucine + tRNA(Leu) <=> AMP + Diphosphate + L-Leucyl-tRNA (R03657, EC 6.1.1.4). Catalysed by leucyl-tRNA synthetase: BW247_10820.
  L-Lysine => L-Lysyl-tRNA. ATP + L-Lysine + tRNA(Lys) <=> AMP + Diphosphate + L-Lysyl-tRNA (R03658, EC 6.1.1.6). Catalysed by lysyl-tRNA synthetase, class II: BW247_05815.
  L-Methionine => L-Methionyl-tRNA. ATP + L-Methionine + tRNA(Met) <=> AMP + Diphosphate + L-Methionyl-tRNA (R03659, EC 6.1.1.10). Catalysed by methionyl-tRNA synthetase: metG (BW247_14360).
  L-Methionyl-tRNA + 10-Formyltetrahydrofolate <=> Tetrahydrofolate + N-Formylmethionyl-tRNA (R03940, EC 2.1.2.9). Catalysed by methionyl-tRNA formyltransferase: BW247_15835.
  L-Phenylalanine => L-Phenylalanyl-tRNA(Phe). ATP + L-Phenylalanine + tRNA(Phe) <=> AMP + Diphosphate + L-Phenylalanyl-tRNA(Phe) (R03660, EC 6.1.1.20). Catalysed by phenylalanyl-tRNA synthetase alpha chain: BW247_03540; phenylalanyl-tRNA synthetase beta chain: BW247_03545.
  L-Proline => L-Prolyl-tRNA(Pro). ATP + L-Proline + tRNA(Pro) <=> AMP + Diphosphate + L-Prolyl-tRNA(Pro) (R03661, EC 6.1.1.15). Catalysed by prolyl-tRNA synthetase: BW247_13135.
  L-Serine => L-Seryl-tRNA(Ser). ATP + L-Serine + tRNA(Ser) <=> AMP + Diphosphate + L-Seryl-tRNA(Ser) (R03662, EC 6.1.1.11). Catalysed by seryl-tRNA synthetase: BW247_08985.
  L-Threonine => L-Threonyl-tRNA(Thr). ATP + L-Threonine + tRNA(Thr) <=> AMP + Diphosphate + L-Threonyl-tRNA(Thr) (R03663, EC 6.1.1.3). Catalysed by threonyl-tRNA synthetase: BW247_03520.
  L-Tryptophan => L-Tryptophanyl-tRNA(Trp). ATP + L-Tryptophan + tRNA(Trp) <=> AMP + Diphosphate + L-Tryptophanyl-tRNA(Trp) (R03664, EC 6.1.1.2). Catalysed by tryptophanyl-tRNA synthetase: BW247_07020.
  L-Valine => L-Valyl-tRNA(Val). ATP + L-Valine + tRNA(Val) <=> AMP + Diphosphate + L-Valyl-tRNA(Val) (R03665, EC 6.1.1.9). Catalysed by valyl-tRNA synthetase: BW247_08980.
  L-Aspartate => L-Aspartyl-tRNA(Asp). tRNA(Asp) + L-Aspartate + ATP <=> L-Aspartyl-tRNA(Asp) + Diphosphate + AMP (R05577, EC 6.1.1.12). Catalysed by aspartyl-tRNA synthetase: BW247_10055.
  L-Glutamate => L-Glutamyl-tRNA(Glu). tRNA(Glu) + L-Glutamate + ATP <=> L-Glutamyl-tRNA(Glu) + Diphosphate + AMP (R05578, EC 6.1.1.17, 6.1.1.24). Catalysed by glutamyl-tRNA synthetase: BW247_14745; nondiscriminating glutamyl-tRNA synthetase: BW247_03900.
  L-Serine => L-Seryl-tRNA(Sec). ATP + L-Serine + tRNA(Sec) <=> AMP + Diphosphate + L-Seryl-tRNA(Sec) (R08218, EC 6.1.1.11). Catalysed by seryl-tRNA synthetase: BW247_08985.

[Other genes on the map]
  BW247_09050: tRNA-Ala [K14218]
  BW247_14600: tRNA-Ala [K14218]
  BW247_15060: tRNA-Ala [K14218]
  BW247_04250: tRNA-Arg [K14219]
  BW247_09725: tRNA-Arg [K14219]
  BW247_12735: tRNA-Arg [K14219]
  BW247_16060: tRNA-Arg [K14219]
  BW247_06085: tRNA-Asn [K14220]
  BW247_11200: tRNA-Asp [K14221]
  BW247_05805: tRNA-Cys [K14222]
  BW247_00885: tRNA-Gln [K14223]
  BW247_07280: tRNA-Gln [K14223]
  BW247_02870: tRNA-Glu [K14224]
  BW247_15055: tRNA-Glu [K14224]
  BW247_05800: tRNA-Gly [K14225]
  BW247_14170: tRNA-Gly [K14225]
  BW247_14245: tRNA-Gly [K14225]
  BW247_04255: tRNA-His [K14226]
  BW247_14605: tRNA-Ile [K14227]
  BW247_04265: tRNA-Leu [K14228]
  BW247_04420: tRNA-Leu [K14228]
  BW247_08055: tRNA-Leu [K14228]
  BW247_09710: tRNA-Leu [K14228]
  BW247_12845: tRNA-Leu [K14228]
  BW247_04260: tRNA-Lys [K14229]
  BW247_09955: tRNA-Lys [K14229]
  BW247_07305: tRNA-Met [K14230]
  BW247_12770: tRNA-Met [K14230]
  BW247_15530: tRNA-Met [K14230]
  BW247_11355: tRNA-Phe [K14231]
  BW247_00255: tRNA-Pro [K14232]
  BW247_04245: tRNA-Pro [K14232]
  BW247_09295: tRNA-Pro [K14232]
  BW247_03340: tRNA-Ser [K14233]
  BW247_04005: tRNA-Ser [K14233]
  BW247_06075: tRNA-Ser [K14233]
  BW247_12740: tRNA-Ser [K14233]
  BW247_14165: tRNA-Thr [K14234]
  BW247_14180: tRNA-Thr [K14234]
  BW247_14235: tRNA-Thr [K14234]
  BW247_14155: tRNA-Trp [K14235]
  BW247_14175: tRNA-Tyr [K14236]
  BW247_03515: tRNA-Val [K14237]
  BW247_09675: tRNA-Val [K14237]
  BW247_11205: tRNA-Val [K14237]

Name of this pathway: Aminoacyl-tRNA biosynthesis - Acidihalobacter ferrooxydans
KEGG pathway afy00970
Class: Genetic Information Processing > Translation
